DTDP-L-rhamnose biosynthesis in Butyrivibrio fibrisolvens DSM 3071

Class: Carbohydrate biosynthesis. Proteins placed by automatic annotation (unreviewed entries).

Member: dTDP-4-dehydrorhamnose 3,5-epimerase (EC 5.1.3.13). Genes: SAMN02745229_01823 (A0A1M5YYY0), SAMN02745229_02744 (A0A1M5ZVT0)
  dTDP-4-dehydro-6-deoxy-alpha-D-glucose = dTDP-4-dehydro-beta-L-rhamnose [RHEA:16969]
Other members. Genes: SAMN02745229_00634 (A0A1M5TVA8), SAMN02745229_02046 (A0A1M5Z842)
